A KEGG organism pathway
Organism: Eublepharis macularius (Leopard gecko) (Eukaryotes > Animals > Reptiles > Squamata)
Genes are placed on KEGG's reference pathway by orthology. The organism may not use every step.

[Genes]
EEF1A2 (129330722): elongation factor 1-alpha 2 [K03231]
EEF1A1 (129331286): elongation factor 1-alpha 1 [K03231]
SENP2 (129332282): sentrin-specific protease 2 isoform X1 [K03345; EC 3.4.22.68]
NMD3 (129332815): 60S ribosomal export protein NMD3 [K07562]
RAN (129341638): GTP-binding nuclear protein Ran [K07936]
TPR (129329740): nucleoprotein TPR [K09291]
UBE2I (129338736): SUMO-conjugating enzyme UBC9 [K10577]
SUMO1 (129324731): small ubiquitin-related modifier 1 [K12160]
SUMO2 (129329182): small ubiquitin-related modifier 2 isoform X1 [K12160]
129332539: small ubiquitin-related modifier 3 isoform X1 [K12160]
129325419: ranBP2-like and GRIP domain-containing protein 3 isoform X1 [K12172; EC 2.3.2.-]
DDX39B (129327665): spliceosome RNA helicase DDX39B [K12812; EC 5.6.2.7]
ACIN1 (129338310): apoptotic chromatin condensation inducer in the nucleus [K12875]
RBM8A (129330224): RNA-binding protein 8A [K12876]
MAGOH (129330629): protein mago nashi [K12877]
THOC1 (129333513): THO complex subunit 1 [K12878]
THOC2 (129341052): THO complex subunit 2 [K12879]
THOC3 (129327458): THO complex subunit 3 [K12880]
129329330: THO complex subunit 3 [K12880]
ALYREF (129328259): THO complex subunit 4 [K12881]
NCBP1 (129334573): nuclear cap-binding protein subunit 1 [K12882]
EIF4A3 (129336027): eukaryotic initiation factor 4A-III [K13025; EC 5.6.2.7]
PNN (129324478): pinin [K13114]
SNUPN (129345469): snurportin-1 [K13151]
SRRM1 (129342807): serine/arginine repetitive matrix protein 1 [K13171]
THOC5 (129341705): THO complex subunit 5 [K13174]
THOC6 (129338291): THO complex subunit 6 [K13175]
THOC7 (129328297): THO complex subunit 7 [K13176]
SEC13 (129329191): protein SEC13 homolog [K14004]
NXF1 (129338668): nuclear RNA export factor 1 [K14284]
NXT2 (129340897): NTF2-related export protein 1/2 [K14285]
XPOT (129336021): exportin-T [K14288]
XPO5 (129328288): exportin-5 isoform X1 [K14289]
XPO1 (129335136): exportin-1 [K14290]
PHAX (129335069): phosphorylated adapter RNA export protein [K14291]
KPNB1 (129338501): importin subunit beta-1 [K14293]
PYM1 (129346331): partner of Y14 and mago [K14294]
NUP50 (129343995): nuclear pore complex protein Nup50 [K14295]
NUP153 (129333360): nuclear pore complex protein Nup153 [K14296]
NUP98 (129325611): nuclear pore complex protein Nup98-Nup96 isoform X1 [K14297]
RAE1 (129331246): mRNA export factor RAE1 isoform X1 [K14298]
NUP133 (129335079): nuclear pore complex protein Nup133 [K14300]
NUP107 (129335918): nuclear pore complex protein Nup107 isoform X1 [K14301]
NUP37 (129335908): nucleoporin Nup37 isoform X1 [K14302]
NUP160 (129325041): nuclear pore complex protein Nup160 [K14303]
NUP85 (129329269): nuclear pore complex protein Nup85 [K14304]
NUP43 (129337818): nucleoporin Nup43 [K14305]
NUP62CL (129341627): nuclear pore complex protein Nup62 [K14306]
NUP58 (129325607): nucleoporin p58/p45 [K14307]
NUP54 (129337121): nuclear pore complex protein Nup54 [K14308]
NUP93 (129344271): nuclear pore complex protein Nup93 [K14309]
NUP205 (129335661): nuclear pore complex protein Nup205 [K14310]
NUP188 (129342620): nuclear pore complex protein Nup188 [K14311]
NUP155 (129334901): nuclear pore complex protein Nup155 [K14312]
NUP35 (129325245): nuclear pore complex protein Nup53 [K14313]
NUP210L (129325566): nuclear pore complex protein Nup210 [K14314]
NUP210 (129328199): nuclear pore complex protein Nup210 [K14314]
NDC1 (129330081): nucleoporin NDC1 [K14315]
129344497: nuclear pore complex protein Nup121 [K14316]
NUP214 (129342287): nuclear pore complex protein Nup214 [K14317]
NUP88 (129345058): nuclear pore complex protein Nup88 [K14318]
RANGAP1 (129335374): Ran GTPase-activating protein 1 [K14319]
AAAS (129346208): aladin [K14320]
NUP42 (129337393): nucleoporin-like protein 2 [K14321]
CASC3 (129340307): protein CASC3 [K14323]
SAP18 (129325418): histone deacetylase complex subunit SAP18 [K14324]
RNPS1 (129340607): RNA-binding protein with serine-rich domain 1 [K14325]
UPF1 (129330196): regulator of nonsense transcripts 1 [K14326; EC 5.6.2.5, 5.6.2.3]
UPF2 (129335679): regulator of nonsense transcripts 2 [K14327]
UPF3A (129326074): regulator of nonsense transcripts 3 [K14328]
UPF3B (129341690): regulator of nonsense transcripts 3 [K14328]
KPNA5 (129337253): importin subunit alpha-6 [K15042]
KPNA6 (129343126): importin subunit alpha-7 isoform X1 [K15042]
KPNA2 (129327512): importin subunit alpha-1 isoform X1 [K15043]
KPNA7 (129338814): importin subunit alpha-8 [K15043]
TNPO3 (129335632): transportin-3 [K15436]
CSE1L (129330815): exportin-2 [K18423]
XPO7 (129342367): exportin-7 [K18460]
129344573: ATP-dependent RNA helicase DDX19B [K18655; EC 5.6.2.7]
GLE1 (129342728): nucleoporin GLE1 [K18723]
TNPO2 (129327399): transportin-2 [K18727]
TNPO1 (129334319): transportin-1 [K18752]
IPO8 (129335665): importin-8 [K18755]
IPO4 (129340228): importin-4 [K20221]
IPO5 (129325729): importin-5 [K20222]
IPO7 (129323763): importin-7 [K20223]
IPO9 (129330623): importin-9 [K20224]
TMEM33 (129336954): transmembrane protein 33 [K20724]
KPNA3 (129327079): importin subunit alpha-4/3 [K23583]
KPNA4 (129331845): importin subunit alpha-4/3 [K23583]
KPNA1 (129345323): importin subunit alpha-5 [K23940]
AHCTF1 (129327252): protein ELYS [K25129]
IPO11 (129334445): importin-11 [K25201]
XPO4 (129326045): exportin-4 [K25203]
XPO6 (129340049): exportin-6 [K25204]

Name of this pathway: Nucleocytoplasmic transport - Eublepharis macularius (Leopard gecko)
KEGG pathway emc03013
Class: Genetic Information Processing > Translation
